# Secondary metabolism > phenolics > flavonoid biosynthesis > dihydroflavonols > flavonoid 3'-hydroxylase

Organism: Lotus japonicus
Source: MapMan bin assignment (MapMan store resource 543)

Genes assigned to this bin (3):
- lotjagi4g1v0253900
- lotjagi4g1v0254000
- lotjagi4g1v0331000

Identifier: 9.2.2.5.1
Parent bin: Secondary metabolism > phenolics > flavonoid biosynthesis > dihydroflavonols
